Organism: Catalinimonas niigatensis NBRC 109829, genome GCF_030506285.1 (Bacteroidota); 9 of 11 orthologous groups of one pathway present.

- Gdh, Glucose 1-dehydrogenase (COG1063; EC 1.1.1.47): PZB72_RS02010 (WP_302253681.1, 383 aa), PZB72_RS04500 (WP_302254240.1, 318 aa), PZB72_RS13645 (WP_302256647.1, 395 aa), PZB72_RS14550 (WP_302256850.1, 386 aa), PZB72_RS18560 (WP_302249643.1, 339 aa), PZB72_RS19160 (WP_302249755.1, 52 aa), PZB72_RS21125 (WP_302250423.1, 358 aa), PZB72_RS27545 (WP_302252636.1, 336 aa)
  (1) D-glucose + NADP(+) = D-glucono-1,5-lactone + NADPH + H(+). (2) D-glucose + NAD(+) = D-glucono-1,5-lactone + NADH + H(+)
- Gld, Glucose 1-dehydrogenase (COG2303; EC 1.1.5.9): PZB72_RS00510 (WP_302253394.1, 581 aa), PZB72_RS06300 (WP_302254767.1, 496 aa), PZB72_RS17190 (WP_302249338.1, 575 aa), PZB72_RS17305 (WP_302249365.1, 568 aa), PZB72_RS18415 (WP_302249614.1, 571 aa), PZB72_RS19365 (WP_302249832.1, 571 aa), PZB72_RS20515 (WP_302250214.1, 775 aa)
  a quinone + D-glucose = D-glucono-1,5-lactone + a quinol
- Gnl, Gluconolactonase (COG3386; EC 3.1.1.17): PZB72_RS02475 (WP_302253768.1, 374 aa), PZB72_RS04300 (WP_302254181.1, 338 aa), PZB72_RS11435 (WP_302256227.1, 317 aa), PZB72_RS17020 (WP_302249305.1, 351 aa), PZB72_RS18335 (WP_302249598.1, 286 aa), PZB72_RS19120 (WP_302249747.1, 644 aa)
  D-glucono-1,5-lactone + H2O = D-gluconate + H(+)
- GntF, Gluconate kinase (COG1070; EC 2.7.1.12): PZB72_RS12840 (WP_302256493.1, 477 aa), PZB72_RS17055 (WP_302249312.1, 508 aa), PZB72_RS25650 (WP_302251956.1, 489 aa)
  D-gluconate + ATP = 6-phospho-D-gluconate + ADP + H(+)
- Gad, Gluconate dehydratase (COG4948; EC 4.2.1.39): PZB72_RS00370 (WP_302253356.1, 389 aa), PZB72_RS00885 (WP_302257103.1, 425 aa), PZB72_RS00995 (WP_302253487.1, 435 aa), PZB72_RS02285 (WP_302253730.1, 463 aa), PZB72_RS03545 (WP_302254000.1, 422 aa), PZB72_RS03565 (WP_302254006.1, 439 aa), PZB72_RS16465 (WP_302249186.1, 359 aa), PZB72_RS17910 (WP_302249492.1, 355 aa), PZB72_RS18480 (WP_302249627.1, 463 aa), PZB72_RS20575 (WP_302250231.1, 442 aa), PZB72_RS23895 (WP_302251340.1, 450 aa), PZB72_RS23900 (WP_302251341.1, 435 aa), PZB72_RS26335 (WP_302252191.1, 456 aa), PZB72_RS27950 (WP_302252745.1, 426 aa), PZB72_RS27960 (WP_302257093.1, 449 aa), PZB72_RS27965 (WP_302252747.1, 493 aa), PZB72_RS28780 (WP_302253023.1, 362 aa)
  D-gluconate = 2-dehydro-3-deoxy-D-gluconate + H2O
- CutA, Glyceraldehyde dehydrogenase large chain (COG1529; EC 1.2.99.8): PZB72_RS00055 (WP_302253246.1, 728 aa), PZB72_RS01975 (WP_302253674.1, 729 aa), PZB72_RS18150 (WP_302249556.1, 731 aa), PZB72_RS20975 (WP_302250375.1, 752 aa), PZB72_RS25485 (WP_302251877.1, 743 aa)
  D-glyceraldehyde + A + H2O = (R)-glycerate + AH2 + H(+)
- CutB, Glyceraldehyde dehydrogenase medium chain (COG1319; EC 1.2.99.8): PZB72_RS25480 (WP_302251875.1, 331 aa)
  D-glyceraldehyde + A + H2O = (R)-glycerate + AH2 + H(+)
- CutC, Glyceraldehyde dehydrogenase small chain (COG2080; EC 1.2.99.8): PZB72_RS00060 (WP_302253248.1, 161 aa), PZB72_RS01970 (WP_302253673.1, 153 aa), PZB72_RS18145 (WP_302249554.1, 156 aa), PZB72_RS20980 (WP_302250377.1, 151 aa), PZB72_RS25475 (WP_302251874.1, 176 aa)
  D-glyceraldehyde + A + H2O = (R)-glycerate + AH2 + H(+)
- GarK, Glycerate 2-kinase (COG1929; EC 2.7.1.165): PZB72_RS08110 (WP_302255287.1, 377 aa)
  (R)-glycerate + ATP = (2R)-2-phosphoglycerate + ADP + H(+)
Not found in this genome: GntK (COG3265), GckA (COG2379)

Pathway or system: Non-phosphorylated Entner-Doudoroff pathway.
